# Peroxisome - Lysinibacillus louembei
KEGG pathway llb04146
Organism: Lysinibacillus louembei (Prokaryotes > Bacteria > Bacilli > Lysinibacillus)
The steps and any description are KEGG's general ones. This genome's genes are matched to them by orthology.
Class: Cellular Processes > Transport and catabolism

Peroxisomes are essential organelles that play a key role in redox signalling and lipid homeostasis. They contribute to many crucial metabolic processes such as fatty acid oxidation, biosynthesis of ether lipids and free radical detoxification. The biogenesis of peroxisomes starts with the early peroxins PEX3, PEX16 and PEX19 and proceeds via several steps. The import of membrane proteins into peroxisomes needs PEX19 for recognition, targeting and insertion via docking at PEX3. Matrix proteins in the cytosol are recognized by peroxisomal targeting signals (PTS) and transported to the docking complex at the peroxisomal membrane. Peroxisomes' deficiencies lead to severe and often fatal inherited peroxisomal disorders (PD). PDs are usually classified in two groups. The first group is disorders of peroxisome biogenesis which include Zellweger syndrome, and the second group is single peroxisomal enzyme deficiencies.

## Genes
- R6U77_09735: fatty acid--CoA ligase family protein [K01897; EC 6.2.1.3]
- R6U77_12575: long-chain-fatty-acid--CoA ligase [K01897; EC 6.2.1.3]
- icd (R6U77_12195): NADP-dependent isocitrate dehydrogenase [K00031; EC 1.1.1.42]
- R6U77_14790: hydroxymethylglutaryl-CoA lyase [K01640; EC 4.1.3.4]
- R6U77_03630: catalase [K03781; EC 1.11.1.6]
- R6U77_07395: catalase [K03781; EC 1.11.1.6]
- R6U77_08525: catalase [K03781; EC 1.11.1.6]
- R6U77_09290: catalase [K03781; EC 1.11.1.6]
- R6U77_14125: catalase [K03781; EC 1.11.1.6]
- R6U77_03240: superoxide dismutase family protein [K04565; EC 1.15.1.1]
- R6U77_16615: superoxide dismutase [K04564; EC 1.15.1.1]
